Organism: Hymenobacter mucosus. Proteins placed by automatic annotation (unreviewed entries).

Sub-pathway: malonyl-CoA from acetyl-CoA
Step 1 of 1: biotin carboxylase (EC 6.3.4.14). Genes: SAMN06269173_101531 (A0A238VGI5)
  N(6)-biotinyl-L-lysyl-[protein] + hydrogencarbonate + ATP = N(6)-carboxybiotinyl-L-lysyl-[protein] + ADP + phosphate + H(+) [RHEA:13501]
Step 1 of 1: acetyl-CoA carboxytransferase (EC 2.1.3.15). Genes: accD (SAMN06269173_102312, A0A238W8Q9), accA (SAMN06269173_10410, A0A238XH32)
  N(6)-carboxybiotinyl-L-lysyl-[protein] + acetyl-CoA = N(6)-biotinyl-L-lysyl-[protein] + malonyl-CoA [RHEA:54728]

Not placed at a step:
Other members. Genes: SAMN06269173_101242 (A0A238V7M4)

Pathway: malonyl-CoA biosynthesis (lipid metabolism) in Hymenobacter mucosus.
